# Fatty acid biosynthesis - Rhizobium favelukesii
KEGG pathway rhl00061
Organism: Rhizobium favelukesii (Prokaryotes > Bacteria > Alphaproteobacteria > Rhizobium)
Projected from a reference pathway through KEGG orthologs, so not all of it need apply to this organism.
Class: Metabolism > Lipid metabolism

Fatty acid biosynthesis, elongation (module M00083, complete in this genome)
1. Acetyl-[acyl-carrier protein] + Malonyl-[acyl-carrier protein] => Acetoacetyl-[acp]. Acetyl-[acyl-carrier protein] + Malonyl-[acyl-carrier protein] <=> Acetoacetyl-[acp] + CO2 + Acyl-carrier protein (R04355, EC 2.3.1.179, 2.3.1.41). Catalysed by 3-oxoacyl-[acyl-carrier-protein] synthase I: fabB (LPU83_0145); 3-oxoacyl-[acyl-carrier-protein] synthase II: fabF (LPU83_1401), LPU83_2131, LPU83_2132, fabF (LPU83_pLPU83c0025).
2. Acetoacetyl-[acp] <=> (3R)-3-Hydroxybutanoyl-[acyl-carrier protein]. (3R)-3-Hydroxybutanoyl-[acyl-carrier protein] + NADP+ <=> Acetoacetyl-[acp] + NADPH + H+ (R04533, EC 1.1.1.100). Catalysed by 3-oxoacyl-[acyl-carrier protein] reductase: LPU83_1278, fabG3 (LPU83_1399), LPU83_1921, LPU83_3239, fabG9 (LPU83_3489), LPU83_3896, LPU83_pLPU83c0438, LPU83_pLPU83d0103, LPU83_pLPU83d1155.
3. (3R)-3-Hydroxybutanoyl-[acyl-carrier protein] <=> But-2-enoyl-[acyl-carrier protein]. (3R)-3-Hydroxybutanoyl-[acyl-carrier protein] <=> But-2-enoyl-[acyl-carrier protein] + H2O (R04428, EC 4.2.1.59). Catalysed by 3-hydroxyacyl-[acyl-carrier protein] dehydratase / trans-2-decenoyl-[acyl-carrier protein] isomerase: fabA (LPU83_0146); 3-hydroxyacyl-[acyl-carrier-protein] dehydratase: LPU83_2130, fabZ (LPU83_2572).
4. But-2-enoyl-[acyl-carrier protein] <=> Butyryl-[acp]. Butyryl-[acp] + NAD+ <=> But-2-enoyl-[acyl-carrier protein] + NADH + H+ (R04429, EC 1.3.1.9). Catalysed by enoyl-[acyl-carrier protein] reductase I: fabI1 (LPU83_0144), fabI (LPU83_1040). Alternatively: Butyryl-[acp] + NADP+ <=> But-2-enoyl-[acyl-carrier protein] + NADPH + H+ (R04430, EC 1.3.1.10). Catalysed by enoyl-[acyl-carrier protein] reductase I: fabI1, fabI.
5. Butyryl-[acp] + Malonyl-[acyl-carrier protein] => 3-Oxohexanoyl-[acp]. Butyryl-[acp] + Malonyl-[acyl-carrier protein] <=> 3-Oxohexanoyl-[acp] + CO2 + Acyl-carrier protein (R04952, EC 2.3.1.179, 2.3.1.41). Catalysed by 3-oxoacyl-[acyl-carrier-protein] synthase I: fabB; 3-oxoacyl-[acyl-carrier-protein] synthase II: fabF, LPU83_2131, LPU83_2132.
6. 3-Oxohexanoyl-[acp] <=> (3R)-3-Hydroxyhexanoyl-[acyl-carrier protein]. (3R)-3-Hydroxyhexanoyl-[acyl-carrier protein] + NADP+ <=> 3-Oxohexanoyl-[acp] + NADPH + H+ (R04953, EC 1.1.1.100). Catalysed by 3-oxoacyl-[acyl-carrier protein] reductase: LPU83_1278, fabG3, LPU83_1921, LPU83_3239, fabG9, LPU83_3896, LPU83_pLPU83c0438, LPU83_pLPU83d0103, LPU83_pLPU83d1155.
7. (3R)-3-Hydroxyhexanoyl-[acyl-carrier protein] <=> trans-Hex-2-enoyl-[acp]. (3R)-3-Hydroxyhexanoyl-[acyl-carrier protein] <=> trans-Hex-2-enoyl-[acp] + H2O (R04954, EC 4.2.1.59). Catalysed by 3-hydroxyacyl-[acyl-carrier protein] dehydratase / trans-2-decenoyl-[acyl-carrier protein] isomerase: fabA; 3-hydroxyacyl-[acyl-carrier-protein] dehydratase: LPU83_2130, fabZ.
8. trans-Hex-2-enoyl-[acp] <=> Hexanoyl-[acp]. Hexanoyl-[acp] + NAD+ <=> trans-Hex-2-enoyl-[acp] + NADH + H+ (R04955, EC 1.3.1.9). Catalysed by enoyl-[acyl-carrier protein] reductase I: fabI1, fabI. Alternatively: Hexanoyl-[acp] + NADP+ <=> trans-Hex-2-enoyl-[acp] + NADPH + H+ (R04956, EC 1.3.1.10). Catalysed by enoyl-[acyl-carrier protein] reductase I: fabI1, fabI.
9. Hexanoyl-[acp] + Malonyl-[acyl-carrier protein] => 3-Oxooctanoyl-[acp]. Hexanoyl-[acp] + Malonyl-[acyl-carrier protein] <=> 3-Oxooctanoyl-[acp] + CO2 + Acyl-carrier protein (R04957, EC 2.3.1.179, 2.3.1.41). Catalysed by 3-oxoacyl-[acyl-carrier-protein] synthase I: fabB; 3-oxoacyl-[acyl-carrier-protein] synthase II: fabF, LPU83_2131, LPU83_2132.
10. 3-Oxooctanoyl-[acp] <=> (3R)-3-Hydroxyoctanoyl-[acyl-carrier protein]. (3R)-3-Hydroxyoctanoyl-[acyl-carrier protein] + NADP+ <=> 3-Oxooctanoyl-[acp] + NADPH + H+ (R04536, EC 1.1.1.100). Catalysed by 3-oxoacyl-[acyl-carrier protein] reductase: LPU83_1278, fabG3, LPU83_1921, LPU83_3239, fabG9, LPU83_3896, LPU83_pLPU83c0438, LPU83_pLPU83d0103, LPU83_pLPU83d1155.
11. (3R)-3-Hydroxyoctanoyl-[acyl-carrier protein] <=> trans-Oct-2-enoyl-[acp]. (3R)-3-Hydroxyoctanoyl-[acyl-carrier protein] <=> trans-Oct-2-enoyl-[acp] + H2O (R04537, EC 4.2.1.59). Catalysed by 3-hydroxyacyl-[acyl-carrier protein] dehydratase / trans-2-decenoyl-[acyl-carrier protein] isomerase: fabA; 3-hydroxyacyl-[acyl-carrier-protein] dehydratase: LPU83_2130, fabZ.
12. trans-Oct-2-enoyl-[acp] <=> Octanoyl-[acp]. Octanoyl-[acp] + NAD+ <=> trans-Oct-2-enoyl-[acp] + NADH + H+ (R04958, EC 1.3.1.9). Catalysed by enoyl-[acyl-carrier protein] reductase I: fabI1, fabI. Alternatively: Octanoyl-[acp] + NADP+ <=> trans-Oct-2-enoyl-[acp] + NADPH + H+ (R04959, EC 1.3.1.10). Catalysed by enoyl-[acyl-carrier protein] reductase I: fabI1, fabI.
13. Octanoyl-[acp] + Malonyl-[acyl-carrier protein] => 3-Oxodecanoyl-[acp]. Octanoyl-[acp] + Malonyl-[acyl-carrier protein] <=> 3-Oxodecanoyl-[acp] + CO2 + Acyl-carrier protein (R04960, EC 2.3.1.179, 2.3.1.41). Catalysed by 3-oxoacyl-[acyl-carrier-protein] synthase I: fabB; 3-oxoacyl-[acyl-carrier-protein] synthase II: fabF, LPU83_2131, LPU83_2132.
14. 3-Oxodecanoyl-[acp] <=> (3R)-3-Hydroxydecanoyl-[acyl-carrier protein]. (3R)-3-Hydroxydecanoyl-[acyl-carrier protein] + NADP+ <=> 3-Oxodecanoyl-[acp] + NADPH (R04534, EC 1.1.1.100). Catalysed by 3-oxoacyl-[acyl-carrier protein] reductase: LPU83_1278, fabG3, LPU83_1921, LPU83_3239, fabG9, LPU83_3896, LPU83_pLPU83c0438, LPU83_pLPU83d0103, LPU83_pLPU83d1155.
15. (3R)-3-Hydroxydecanoyl-[acyl-carrier protein] <=> trans-Dec-2-enoyl-[acp]. (3R)-3-Hydroxydecanoyl-[acyl-carrier protein] <=> trans-Dec-2-enoyl-[acp] + H2O (R04535, EC 4.2.1.59). Catalysed by 3-hydroxyacyl-[acyl-carrier protein] dehydratase / trans-2-decenoyl-[acyl-carrier protein] isomerase: fabA; 3-hydroxyacyl-[acyl-carrier-protein] dehydratase: LPU83_2130, fabZ.
16. trans-Dec-2-enoyl-[acp] <=> Decanoyl-[acp]. Decanoyl-[acp] + NAD+ <=> trans-Dec-2-enoyl-[acp] + NADH + H+ (R04961, EC 1.3.1.9). Catalysed by enoyl-[acyl-carrier protein] reductase I: fabI1, fabI. Alternatively: Decanoyl-[acp] + NADP+ <=> trans-Dec-2-enoyl-[acp] + NADPH + H+ (R04962, EC 1.3.1.10). Catalysed by enoyl-[acyl-carrier protein] reductase I: fabI1, fabI.
17. Decanoyl-[acp] + Malonyl-[acyl-carrier protein] => 3-Oxododecanoyl-[acp]. Decanoyl-[acp] + Malonyl-[acyl-carrier protein] <=> 3-Oxododecanoyl-[acp] + CO2 + Acyl-carrier protein (R04963, EC 2.3.1.179, 2.3.1.41). Catalysed by 3-oxoacyl-[acyl-carrier-protein] synthase I: fabB; 3-oxoacyl-[acyl-carrier-protein] synthase II: fabF, LPU83_2131, LPU83_2132.
18. 3-Oxododecanoyl-[acp] <=> (3R)-3-Hydroxydodecanoyl-[acyl-carrier protein]. (3R)-3-Hydroxydodecanoyl-[acyl-carrier protein] + NADP+ <=> 3-Oxododecanoyl-[acp] + NADPH + H+ (R04964, EC 1.1.1.100). Catalysed by 3-oxoacyl-[acyl-carrier protein] reductase: LPU83_1278, fabG3, LPU83_1921, LPU83_3239, fabG9, LPU83_3896, LPU83_pLPU83c0438, LPU83_pLPU83d0103, LPU83_pLPU83d1155.
19. (3R)-3-Hydroxydodecanoyl-[acyl-carrier protein] <=> trans-Dodec-2-enoyl-[acp]. (3R)-3-Hydroxydodecanoyl-[acyl-carrier protein] <=> trans-Dodec-2-enoyl-[acp] + H2O (R04965, EC 4.2.1.59). Catalysed by 3-hydroxyacyl-[acyl-carrier protein] dehydratase / trans-2-decenoyl-[acyl-carrier protein] isomerase: fabA; 3-hydroxyacyl-[acyl-carrier-protein] dehydratase: LPU83_2130, fabZ.
20. trans-Dodec-2-enoyl-[acp] <=> Dodecanoyl-[acyl-carrier protein]. Dodecanoyl-[acyl-carrier protein] + NAD+ <=> trans-Dodec-2-enoyl-[acp] + NADH + H+ (R04724, EC 1.3.1.9). Catalysed by enoyl-[acyl-carrier protein] reductase I: fabI1, fabI. Alternatively: Dodecanoyl-[acyl-carrier protein] + NADP+ <=> trans-Dodec-2-enoyl-[acp] + NADPH + H+ (R04725, EC 1.3.1.10). Catalysed by enoyl-[acyl-carrier protein] reductase I: fabI1, fabI.
21. Dodecanoyl-[acyl-carrier protein] + Malonyl-[acyl-carrier protein] => 3-Oxotetradecanoyl-[acp]. Dodecanoyl-[acyl-carrier protein] + Malonyl-[acyl-carrier protein] <=> 3-Oxotetradecanoyl-[acp] + CO2 + Acyl-carrier protein (R04726, EC 2.3.1.179, 2.3.1.41). Catalysed by 3-oxoacyl-[acyl-carrier-protein] synthase I: fabB; 3-oxoacyl-[acyl-carrier-protein] synthase II: fabF, LPU83_2131, LPU83_2132.
22. 3-Oxotetradecanoyl-[acp] <=> (3R)-3-Hydroxytetradecanoyl-[acyl-carrier protein]. (3R)-3-Hydroxytetradecanoyl-[acyl-carrier protein] + NADP+ <=> 3-Oxotetradecanoyl-[acp] + NADPH + H+ (R04566, EC 1.1.1.100). Catalysed by 3-oxoacyl-[acyl-carrier protein] reductase: LPU83_1278, fabG3, LPU83_1921, LPU83_3239, fabG9, LPU83_3896, LPU83_pLPU83c0438, LPU83_pLPU83d0103, LPU83_pLPU83d1155.
23. (3R)-3-Hydroxytetradecanoyl-[acyl-carrier protein] <=> trans-Tetradec-2-enoyl-[acp]. (3R)-3-Hydroxytetradecanoyl-[acyl-carrier protein] <=> trans-Tetradec-2-enoyl-[acp] + H2O (R04568, EC 4.2.1.59). Catalysed by 3-hydroxyacyl-[acyl-carrier protein] dehydratase / trans-2-decenoyl-[acyl-carrier protein] isomerase: fabA; 3-hydroxyacyl-[acyl-carrier-protein] dehydratase: LPU83_2130, fabZ.
24. trans-Tetradec-2-enoyl-[acp] <=> Tetradecanoyl-[acp]. Tetradecanoyl-[acp] + NAD+ <=> trans-Tetradec-2-enoyl-[acp] + NADH + H+ (R04966, EC 1.3.1.9). Catalysed by enoyl-[acyl-carrier protein] reductase I: fabI1, fabI. Alternatively: Tetradecanoyl-[acp] + NADP+ <=> trans-Tetradec-2-enoyl-[acp] + NADPH + H+ (R04967, EC 1.3.1.10). Catalysed by enoyl-[acyl-carrier protein] reductase I: fabI1, fabI.
25. Tetradecanoyl-[acp] + Malonyl-[acyl-carrier protein] => 3-Oxohexadecanoyl-[acp]. Tetradecanoyl-[acp] + Malonyl-[acyl-carrier protein] <=> 3-Oxohexadecanoyl-[acp] + CO2 + Acyl-carrier protein (R04968, EC 2.3.1.179, 2.3.1.41). Catalysed by 3-oxoacyl-[acyl-carrier-protein] synthase I: fabB; 3-oxoacyl-[acyl-carrier-protein] synthase II: fabF, LPU83_2131, LPU83_2132.
26. 3-Oxohexadecanoyl-[acp] <=> (3R)-3-Hydroxypalmitoyl-[acyl-carrier protein]. (3R)-3-Hydroxypalmitoyl-[acyl-carrier protein] + NADP+ <=> 3-Oxohexadecanoyl-[acp] + NADPH + H+ (R04543, EC 1.1.1.100). Catalysed by 3-oxoacyl-[acyl-carrier protein] reductase: LPU83_1278, fabG3, LPU83_1921, LPU83_3239, fabG9, LPU83_3896, LPU83_pLPU83c0438, LPU83_pLPU83d0103, LPU83_pLPU83d1155.
27. (3R)-3-Hydroxypalmitoyl-[acyl-carrier protein] <=> trans-Hexadec-2-enoyl-[acp]. (3R)-3-Hydroxypalmitoyl-[acyl-carrier protein] <=> trans-Hexadec-2-enoyl-[acp] + H2O (R04544, EC 4.2.1.59). Catalysed by 3-hydroxyacyl-[acyl-carrier protein] dehydratase / trans-2-decenoyl-[acyl-carrier protein] isomerase: fabA; 3-hydroxyacyl-[acyl-carrier-protein] dehydratase: LPU83_2130, fabZ.
28. trans-Hexadec-2-enoyl-[acp] <=> Hexadecanoyl-[acp]. Hexadecanoyl-[acp] + NAD+ <=> trans-Hexadec-2-enoyl-[acp] + NADH + H+ (R04969, EC 1.3.1.9). Catalysed by enoyl-[acyl-carrier protein] reductase I: fabI1, fabI. Alternatively: Hexadecanoyl-[acp] + NADP+ <=> trans-Hexadec-2-enoyl-[acp] + NADPH + H+ (R04970, EC 1.3.1.10). Catalysed by enoyl-[acyl-carrier protein] reductase I: fabI1, fabI.

Fatty acid biosynthesis, initiation (module M00082, complete in this genome)
1. Acetyl-CoA <=> Malonyl-CoA. ATP + Acetyl-CoA + HCO3- <=> ADP + Orthophosphate + Malonyl-CoA (R00742, EC 6.4.1.2). Catalysed by acetyl-CoA carboxylase, biotin carboxylase subunit: accC (LPU83_1773), accC (LPU83_pLPU83d1519); acetyl-CoA carboxylase carboxyl transferase subunit alpha: accA (LPU83_3857); acetyl-CoA carboxylase carboxyl transferase subunit beta: accD (LPU83_0023); acetyl-CoA carboxylase biotin carboxyl carrier protein: accB (LPU83_1774), LPU83_pLPU83d1518.
2. Malonyl-CoA => Malonyl-[acyl-carrier protein]. Malonyl-CoA + Acyl-carrier protein <=> CoA + Malonyl-[acyl-carrier protein] (R01626, EC 2.3.1.39). Catalysed by [acyl-carrier-protein] S-malonyltransferase: fabD (LPU83_1398).
3. From the substrate of step 1: Acetyl-CoA => Acetyl-[acyl-carrier protein]. Reaction R01624. No gene is listed for this step.
4. Acetyl-[acyl-carrier protein] + Malonyl-[acyl-carrier protein] => Acetoacetyl-[acp]. Reaction R04355 (fabB, fabF, LPU83_2131, LPU83_2132), as in step 1 of module M00083.
* Alternative to steps 3-4: Acetyl-CoA + Malonyl-[acyl-carrier protein] => Acetoacetyl-[acp]. Acetyl-CoA + Malonyl-[acyl-carrier protein] <=> Acetoacetyl-[acp] + CoA + CO2 (R10707, EC 2.3.1.180). Catalysed by 3-oxoacyl-[acyl-carrier-protein] synthase III: fabH (LPU83_1479), fabH (LPU83_pLPU83d0025).

Further reactions
* Hexadecanoic acid => Palmitoyl-CoA. ATP + Hexadecanoic acid + CoA <=> AMP + Palmitoyl-CoA + Diphosphate (R01280, EC 6.2.1.3). Catalysed by long-chain-fatty-acid---CoA ligase: fadD (LPU83_0555).
* Acyl-[acyl-carrier protein] + Malonyl-[acyl-carrier protein] => 3-Oxoacyl-[acyl-carrier protein]. Acyl-[acyl-carrier protein] + Malonyl-[acyl-carrier protein] <=> 3-Oxoacyl-[acyl-carrier protein] + CO2 + Acyl-carrier protein (R02768, EC 2.3.1.179, 2.3.1.41). Catalysed by 3-oxoacyl-[acyl-carrier-protein] synthase I: fabB; 3-oxoacyl-[acyl-carrier-protein] synthase II: fabF, LPU83_2131, LPU83_2132.
* 3-Oxoacyl-[acyl-carrier protein] <=> (3R)-3-Hydroxyacyl-[acyl-carrier protein]. (3R)-3-Hydroxyacyl-[acyl-carrier protein] + NADP+ <=> 3-Oxoacyl-[acyl-carrier protein] + NADPH + H+ (R02767, EC 1.1.1.100). Catalysed by 3-oxoacyl-[acyl-carrier protein] reductase: LPU83_1278, fabG3, LPU83_1921, LPU83_3239, fabG9, LPU83_3896, LPU83_pLPU83c0438, LPU83_pLPU83d0103, LPU83_pLPU83d1155.
* (3R)-3-Hydroxyacyl-[acyl-carrier protein] <=> trans-2,3-Dehydroacyl-[acyl-carrier protein]. (3R)-3-Hydroxyacyl-[acyl-carrier protein] <=> trans-2,3-Dehydroacyl-[acyl-carrier protein] + H2O (R10208, EC 4.2.1.59). Catalysed by 3-hydroxyacyl-[acyl-carrier protein] dehydratase / trans-2-decenoyl-[acyl-carrier protein] isomerase: fabA; 3-hydroxyacyl-[acyl-carrier-protein] dehydratase: LPU83_2130, fabZ.
* trans-2,3-Dehydroacyl-[acyl-carrier protein] <=> Acyl-[acyl-carrier protein]. Acyl-[acyl-carrier protein] + NAD+ <=> trans-2,3-Dehydroacyl-[acyl-carrier protein] + NADH + H+ (R01403, EC 1.3.1.9). Catalysed by enoyl-[acyl-carrier protein] reductase I: fabI1, fabI.
* trans-2,3-Dehydroacyl-[acyl-carrier protein] <=> Acyl-[acyl-carrier protein]. Acyl-[acyl-carrier protein] + NADP+ <=> trans-2,3-Dehydroacyl-[acyl-carrier protein] + NADPH + H+ (R01404, EC 1.3.1.10). Catalysed by enoyl-[acyl-carrier protein] reductase I: fabI1, fabI.
* Hexadecanoyl-[acp] + Malonyl-[acyl-carrier protein] => 3-Oxostearoyl-[acp]. Hexadecanoyl-[acp] + Malonyl-[acyl-carrier protein] <=> 3-Oxostearoyl-[acp] + Acyl-carrier protein + CO2 (R07762, EC 2.3.1.179, 2.3.1.41). Catalysed by 3-oxoacyl-[acyl-carrier-protein] synthase I: fabB; 3-oxoacyl-[acyl-carrier-protein] synthase II: fabF, LPU83_2131, LPU83_2132.
* 3-Oxostearoyl-[acp] <=> (3R)-3-Hydroxyoctadecanoyl-[acyl-carrier protein]. 3-Oxostearoyl-[acp] + NADPH + H+ <=> (3R)-3-Hydroxyoctadecanoyl-[acyl-carrier protein] + NADP+ (R07763, EC 1.1.1.100). Catalysed by 3-oxoacyl-[acyl-carrier protein] reductase: LPU83_1278, fabG3, LPU83_1921, LPU83_3239, fabG9, LPU83_3896, LPU83_pLPU83c0438, LPU83_pLPU83d0103, LPU83_pLPU83d1155.
* (3R)-3-Hydroxyoctadecanoyl-[acyl-carrier protein] <=> (2E)-Octadecenoyl-[acp]. (3R)-3-Hydroxyoctadecanoyl-[acyl-carrier protein] <=> (2E)-Octadecenoyl-[acp] + H2O (R07764, EC 2.3.1.-, 4.2.1.-). Catalysed by 3-hydroxyacyl-[acyl-carrier-protein] dehydratase: LPU83_2130, fabZ.
* (2E)-Octadecenoyl-[acp] <=> Octadecanoyl-[acyl-carrier protein]. (2E)-Octadecenoyl-[acp] + NADH + H+ <=> Octadecanoyl-[acyl-carrier protein] + NAD+ (R07765, EC 1.3.1.9). Catalysed by enoyl-[acyl-carrier protein] reductase I: fabI1, fabI.
* trans-Dec-2-enoyl-[acp] <=> cis-Dec-3-enoyl-[acp] (R07639, EC 5.3.3.14). Catalysed by 3-hydroxyacyl-[acyl-carrier protein] dehydratase / trans-2-decenoyl-[acyl-carrier protein] isomerase: fabA.
* Long-chain fatty acid => Long-chain acyl-CoA. ATP + Long-chain fatty acid + CoA <=> AMP + Diphosphate + Long-chain acyl-CoA (R00390, EC 6.2.1.3). Catalysed by long-chain-fatty-acid---CoA ligase: fadD.

Other genes on the map
* acpP (LPU83_1400): Acyl carrier protein ACP [K02078]
* LPU83_pLPU83d0222: hypothetical protein [K02078]

Modules complete in this genome
* beta-Oxidation, acyl-CoA synthesis (M00086)
* Fatty acid biosynthesis, initiation (M00082)
* Fatty acid biosynthesis, elongation (M00083)
